Clusters of the STRING functional association network
Organism: Solanum tuberosum

Mixed, incl. MYB-like transcription factor EOBI/EOBII-like, plant, and Regulation of body fluid levels: M1ABB6_SOLTU, M1AF73_SOLTU, M1AQV1_SOLTU, M1B395_SOLTU, M1BK40_SOLTU, M1BXE9_SOLTU, M1CBE0_SOLTU, M1CJI2_SOLTU, M1CZH2_SOLTU, M1DRH7_SOLTU
Mixed, incl. MYB-like transcription factor EOBI/EOBII-like, plant, and Regulation of secondary cell wall biogenesis: M1ABB6_SOLTU, M1B395_SOLTU, M1BXE9_SOLTU, M1CBE0_SOLTU, M1CZH2_SOLTU
Mixed, incl. Casparian strip, and MYB-like transcription factor EOBI/EOBII-like, plant: M0ZHL6_SOLTU, M1AQV3_SOLTU, M1BH84_SOLTU, M1D2B8_SOLTU, M1D8J6_SOLTU
Mixed, incl. HCO3- transporter family, and Protein OCTOPUS-like: M0ZY76_SOLTU, M0ZY77_SOLTU, M1A4F7_SOLTU, M1A9C0_SOLTU, PMEI, M1ARF0_SOLTU, M1ASG5_SOLTU, M1B4S4_SOLTU, M1BKZ6_SOLTU, M1BSC0_SOLTU, M1C5G2_SOLTU, M1CKW8_SOLTU, M1CS41_SOLTU, M1CU78_SOLTU, M1DHZ0_SOLTU
Mixed, incl. HCO3- transporter family, and Flavonol metabolic process: M0ZY76_SOLTU, M1A4F7_SOLTU, M1A9C0_SOLTU, PMEI, M1ASG5_SOLTU, M1B4S4_SOLTU, M1C5G2_SOLTU, M1CKW8_SOLTU, M1CU78_SOLTU, M1DHZ0_SOLTU
HCO3- transporter family, and Regulation of secondary cell wall biogenesis: M1A4F7_SOLTU, M1A9C0_SOLTU, PMEI, M1CU78_SOLTU, M1DHZ0_SOLTU
Mixed, incl. Flavonol metabolic process, and Rx, N-terminal: M0ZQH5_SOLTU, M0ZRX5_SOLTU, M1A821_SOLTU, M1AI58_SOLTU, M1ATP2_SOLTU, M1ATQ1_SOLTU, M1BUB4_SOLTU, M1CVI4_SOLTU, M1D627_SOLTU, M1D628_SOLTU
Flavonol metabolic process, and Rx, N-terminal: M0ZRX5_SOLTU, M1A821_SOLTU, M1AI58_SOLTU, M1ATQ1_SOLTU, M1BUB4_SOLTU
ADP binding, and Manganese ion binding: M0ZQH5_SOLTU, M1ATP2_SOLTU, M1CVI4_SOLTU, M1D627_SOLTU, M1D628_SOLTU
Mostly uncharacterized, incl. Protein phosphatase 2C, and Major pollen allergen Lol pI: M0ZZ06_SOLTU, M1A577_SOLTU, M1ADM7_SOLTU, M1B8M2_SOLTU, M1BMI7_SOLTU, M1BWP6_SOLTU, M1BXK2_SOLTU, M1BXK4_SOLTU, M1C029_SOLTU, M1C7C5_SOLTU, M1CGF1_SOLTU, M1D3I0_SOLTU, M1D757_SOLTU, M1DK71_SOLTU
Mixed, incl. Protein phosphatase 2C, and Major pollen allergen Lol pI: M0ZZ06_SOLTU, M1B8M2_SOLTU, M1BMI7_SOLTU, M1BWP6_SOLTU, M1BXK2_SOLTU, M1C029_SOLTU, M1CGF1_SOLTU
SNRNP25, ubiquitin-like domain, and U1-C, C2H2-type zinc finger: M0ZSG3_SOLTU, M1AK29_SOLTU, M1BC55_SOLTU, M1BTW5_SOLTU, M1CJ73_SOLTU, M1D2F4_SOLTU
Mixed, incl. Cinnamic acid metabolic process, and Sulfotransferase domain: M1A577_SOLTU, M1ADM7_SOLTU, M1C7C5_SOLTU, M1D3I0_SOLTU, M1D757_SOLTU, M1DK71_SOLTU
Mixed, incl. Pollen sperm cell differentiation, and Protein FERTILITY RESTORER RF2-like: M0ZJL0_SOLTU, M0ZKA9_SOLTU, M0ZME0_SOLTU, M0ZTP2_SOLTU, M1A9T6_SOLTU, M1AW90_SOLTU, M1AW91_SOLTU, M1B6X1_SOLTU, M1BBV1_SOLTU, M1BDG4_SOLTU, M1BGZ3_SOLTU, M1BYH3_SOLTU, M1C1B4_SOLTU, M1CEL3_SOLTU, M1CEY8_SOLTU, M1CGG9_SOLTU, M1CMK4_SOLTU, M1D098_SOLTU, M1D551_SOLTU, M1DKT1_SOLTU
Pollen sperm cell differentiation, and Protein DMP: M0ZJL0_SOLTU, M0ZKA9_SOLTU, M0ZME0_SOLTU, M0ZTP2_SOLTU, M1AW90_SOLTU, M1BYH3_SOLTU, M1CEY8_SOLTU, M1CGG9_SOLTU, M1CMK4_SOLTU, M1D098_SOLTU, M1DKT1_SOLTU
Mixed, incl. Cell cycle G2/M phase transition, and Uncharacterised conserved protein UCP030333, DNA/RNA-binding Alba-related: M0ZJL0_SOLTU, M0ZME0_SOLTU, M1CEY8_SOLTU, M1CGG9_SOLTU, M1CMK4_SOLTU, M1DKT1_SOLTU
TLC domain-containing protein At5g14285-like, and SEC-C motif: M1A9T6_SOLTU, M1BBV1_SOLTU, M1BGZ3_SOLTU, M1C1B4_SOLTU, M1CEL3_SOLTU
GDSL lipase/esterase: M0ZI47_SOLTU, M0ZJ57_SOLTU, M0ZZ59_SOLTU, M0ZZ60_SOLTU, M1A7U3_SOLTU, M1A7U4_SOLTU, M1A7U5_SOLTU, M1AB01_SOLTU, M1AB02_SOLTU, M1AIC5_SOLTU, M1AIN8_SOLTU, M1ANB9_SOLTU, M1AQ92_SOLTU, M1ARU2_SOLTU, M1AZP5_SOLTU, M1B1I5_SOLTU, M1CJ38_SOLTU, M1CRE7_SOLTU, M1CS98_SOLTU, M1CUU7_SOLTU, M1CXF5_SOLTU, M1D6F5_SOLTU, M1DB51_SOLTU, M1DDD2_SOLTU, M1DG44_SOLTU, M1DZS3_SOLTU
GDSL-like Lipase/Acylhydrolase: M0ZI47_SOLTU, M0ZJ57_SOLTU, M1A7U3_SOLTU, M1A7U4_SOLTU, M1A7U5_SOLTU, M1AB01_SOLTU, M1AB02_SOLTU, M1AQ92_SOLTU, M1ARU2_SOLTU, M1AZP5_SOLTU, M1B1I5_SOLTU, M1CRE7_SOLTU, M1CUU7_SOLTU, M1CXF5_SOLTU, M1DB51_SOLTU, M1DG44_SOLTU, M1DZS3_SOLTU
GDSL lipase/esterase-like, plant: M1A7U4_SOLTU, M1B1I5_SOLTU, M1CRE7_SOLTU, M1CUU7_SOLTU, M1CXF5_SOLTU, M1DB51_SOLTU, M1DZS3_SOLTU
GDSL lipase/esterase: M1A7U3_SOLTU, M1AB01_SOLTU, M1AB02_SOLTU, M1AQ92_SOLTU, M1AZP5_SOLTU, M1DG44_SOLTU
LOG2-like, modified RING finger, C3HC5-type, and GDSL lipase/esterase-like, plant: M0ZZ59_SOLTU, M0ZZ60_SOLTU, M1ANB9_SOLTU, M1CS98_SOLTU, M1DDD2_SOLTU
Mixed, incl. Adaptor protein Cbl, N-terminal domain superfamily, and RING finger protein Unkempt-like: M0ZHL7_SOLTU, M0ZMW2_SOLTU, M0ZVQ9_SOLTU, M1A030_SOLTU, M1A031_SOLTU, M1A0N7_SOLTU, M1A3B8_SOLTU, M1AB45_SOLTU, M1AET9_SOLTU, M1AS99_SOLTU, M1AWL3_SOLTU, M1B996_SOLTU, M1BFZ3_SOLTU, M1BGV8_SOLTU, M1BPA2_SOLTU, M1BPP5_SOLTU, M1BQJ5_SOLTU, M1BQM2_SOLTU, M1BQV8_SOLTU, M1BSC4_SOLTU, M1BY51_SOLTU, M1BY52_SOLTU, M1C255_SOLTU, M1C3U1_SOLTU, M1D6B1_SOLTU, M1DAC3_SOLTU
Mixed, incl. Adaptor protein Cbl, N-terminal domain superfamily, and RING finger protein Unkempt-like: M0ZHL7_SOLTU, M0ZMW2_SOLTU, M0ZVQ9_SOLTU, M1A030_SOLTU, M1A031_SOLTU, M1AET9_SOLTU, M1AWL3_SOLTU, M1BPA2_SOLTU, M1BQM2_SOLTU, M1BQV8_SOLTU, M1BSC4_SOLTU, M1C255_SOLTU, M1C3U1_SOLTU, M1D6B1_SOLTU, M1DAC3_SOLTU
Mixed, incl. RING finger protein Unkempt-like, and Armadillo repeat protein ABAP1/ARIA: M0ZHL7_SOLTU, M1A030_SOLTU, M1A031_SOLTU, M1AET9_SOLTU, M1AWL3_SOLTU, M1BQM2_SOLTU, M1BQV8_SOLTU, M1BSC4_SOLTU, M1C3U1_SOLTU, M1D6B1_SOLTU
Mixed, incl. SGNH hydrolase-type esterase domain, and RING finger protein Unkempt-like: M1A030_SOLTU, M1AET9_SOLTU, M1BQM2_SOLTU, M1C3U1_SOLTU, M1D6B1_SOLTU
Mixed, incl. Ribosome-associated ubiquitin-dependent protein catabolic process, and AKAP7 25 RNA ligase-like domain: M0ZI59_SOLTU, M0ZI62_SOLTU, M0ZL59_SOLTU, M0ZL60_SOLTU, M0ZM09_SOLTU, M0ZRK2_SOLTU, M1A3J1_SOLTU, M1BHV3_SOLTU, M1BHV4_SOLTU, M1BIV6_SOLTU, M1BPZ7_SOLTU, M1BWL1_SOLTU, M1BXX3_SOLTU, M1C4F8_SOLTU, M1CKG6_SOLTU, M1DE37_SOLTU
Adaptor protein Cbl, N-terminal domain superfamily: M0ZMW2_SOLTU, M0ZVQ9_SOLTU, M1BPA2_SOLTU, M1C255_SOLTU, M1DAC3_SOLTU
Ribosome-associated ubiquitin-dependent protein catabolic process, and AKAP7 25 RNA ligase-like domain: M0ZI59_SOLTU, M0ZI62_SOLTU, M0ZL59_SOLTU, M0ZL60_SOLTU, M0ZRK2_SOLTU, M1BHV3_SOLTU, M1BHV4_SOLTU, M1BIV6_SOLTU, M1BPZ7_SOLTU, M1BXX3_SOLTU
Mixed, incl. Dipeptide transport, and Regulation of cell development: M1A3B8_SOLTU, M1AB45_SOLTU, M1B996_SOLTU, M1BFZ3_SOLTU, M1BGV8_SOLTU, M1BPP5_SOLTU, M1BQJ5_SOLTU
RQC complex: M0ZL59_SOLTU, M0ZL60_SOLTU, M1BHV3_SOLTU, M1BHV4_SOLTU, M1BIV6_SOLTU
Mixed, incl. Lysosomal transport, and Scopolin beta-glucosidase activity: PIN-II, M0ZMV7_SOLTU, M0ZP16_SOLTU, M0ZP96_SOLTU, M0ZQ42_SOLTU, M0ZUH1_SOLTU, M0ZWK5_SOLTU, M0ZX64_SOLTU, M0ZXZ2_SOLTU, M1ABL0_SOLTU, M1AC64_SOLTU, M1ACL6_SOLTU, ADR1, M1AMX6_SOLTU, M1AN43_SOLTU, M1AT11_SOLTU, M1AXF8_SOLTU, M1B858_SOLTU, M1BJY3_SOLTU, M1BKF4_SOLTU, M1BKF5_SOLTU, M1BPZ3_SOLTU, M1BQT4_SOLTU, M1BWG4_SOLTU, M1BXN8_SOLTU, M1BXX5_SOLTU, M1C0S0_SOLTU, M1C1D9_SOLTU, M1C5H3_SOLTU, M1C7Z8_SOLTU, M1CA92_SOLTU, M1CAT9_SOLTU, M1CB06_SOLTU, M1CJD2_SOLTU, PDR2, LRR1, Potpro1, M1D2K9_SOLTU, M1DD90_SOLTU, M1DIT4_SOLTU, M1DNW4_SOLTU
Mixed, incl. Lysosomal transport, and Regulation of signaling receptor activity: M0ZMV7_SOLTU, M0ZP16_SOLTU, M0ZP96_SOLTU, M0ZQ42_SOLTU, M0ZWK5_SOLTU, M0ZX64_SOLTU, M1ABL0_SOLTU, M1AC64_SOLTU, M1ACL6_SOLTU, ADR1, M1AMX6_SOLTU, M1AT11_SOLTU, M1BJY3_SOLTU, M1BPZ3_SOLTU, M1BWG4_SOLTU, M1C0S0_SOLTU, M1C5H3_SOLTU, M1C7Z8_SOLTU, M1CA92_SOLTU, M1CAT9_SOLTU, M1CB06_SOLTU, M1CJD2_SOLTU, PDR2, LRR1, M1DNW4_SOLTU
Mixed, incl. Lysosomal transport, and Regulation of signaling receptor activity: M0ZQ42_SOLTU, M0ZX64_SOLTU, M1ABL0_SOLTU, M1AC64_SOLTU, M1ACL6_SOLTU, ADR1, M1AMX6_SOLTU, M1AT11_SOLTU, M1BJY3_SOLTU, M1BPZ3_SOLTU, M1BWG4_SOLTU, M1C5H3_SOLTU, M1C7Z8_SOLTU, M1CA92_SOLTU, M1CAT9_SOLTU, M1CB06_SOLTU, M1DNW4_SOLTU
Mixed, incl. Heparan-alpha-glucosaminide N-acetyltransferase, catalytic domain, and Regulation of signaling receptor activity: M0ZQ42_SOLTU, M1ABL0_SOLTU, M1AC64_SOLTU, M1ACL6_SOLTU, ADR1, M1AT11_SOLTU, M1C5H3_SOLTU, M1C7Z8_SOLTU, M1CA92_SOLTU, M1CB06_SOLTU, M1DNW4_SOLTU
Mixed, incl. Regulation of signaling receptor activity, and Powdery mildew resistance protein, RPW8 domain: M1ABL0_SOLTU, M1ACL6_SOLTU, ADR1, M1AT11_SOLTU, M1C5H3_SOLTU, M1CB06_SOLTU
Heparan-alpha-glucosaminide N-acetyltransferase, catalytic domain, and Hexosaminidase activity: M0ZQ42_SOLTU, M1AC64_SOLTU, M1C7Z8_SOLTU, M1CA92_SOLTU, M1DNW4_SOLTU
Mixed, incl. Translin family, and Efflux transmembrane transporter activity: M0ZP16_SOLTU, M0ZP96_SOLTU, M0ZWK5_SOLTU, PDR2, LRR1
Mixed, incl. Scopolin beta-glucosidase activity, and Glycoside hydrolase, family 16, active site: M0ZUH1_SOLTU, M0ZXZ2_SOLTU, M1AN43_SOLTU, M1AXF8_SOLTU, M1BKF4_SOLTU, M1BKF5_SOLTU, M1BQT4_SOLTU, M1BXX5_SOLTU, M1C1D9_SOLTU, M1D2K9_SOLTU, M1DD90_SOLTU, M1DIT4_SOLTU
Scopolin beta-glucosidase activity, and Beta-glucanase: M1AXF8_SOLTU, M1BKF4_SOLTU, M1BKF5_SOLTU, M1C1D9_SOLTU, M1D2K9_SOLTU
